Organism: Clostridium cavendishii DSM 21758. Proteins placed by automatic annotation (unreviewed entries).

Sub-pathway: FAD from FMN
Step 1 of 1: FAD synthase (EC 2.7.7.2); riboflavin kinase (EC 2.7.1.26). Genes: SAMN02745163_03628 (A0A1M6RMX0)
  FMN + ATP + H(+) = FAD + diphosphate [RHEA:17237]
  riboflavin + ATP = FMN + ADP + H(+) [RHEA:14357]

Pathway: FAD biosynthesis (cofactor biosynthesis) in Clostridium cavendishii DSM 21758.
